Organism: Cucumis sativus
Source: CucumberCyc enzyme list, placed on PMN pathways by enzyme name (computationally predicted pathway/genome database)

Steps:
1. L-asparagine + H2O => L-aspartate + ammonium (EC 3.5.1.38, 3.5.1.1; location: periplasm (sensu Gram-negative Bacteria), cytosol)
   enzyme: asparaginase, encoded by Cucsa.319690, Cucsa.352540, Cucsa.258180
   enzyme: L-asparaginase, encoded by Cucsa.094170

Genes (4): Cucsa.319690, Cucsa.352540, Cucsa.094170, Cucsa.258180

This is the pathway L-asparagine degradation I

Identifier: ASPARAGINE-DEG1-PWY
Pathway class: L-asparagine Degradation
Evidence in the reference record: experimental

Summary (from the reference record of this pathway):
Asparagine is the first amino acid discovered in plants. It is the major nitrogen transport and storage compound. In plants, asparagine is further metabolized in two routes, via asparaginase (see asparagine degradation I) or asparagine aminotransferase (see asparagine degradation II). Studies in pea suggested that the predominant route differs in different tissues. The asparaginase pathway predominates in seeds, whereas the aminotransferase pathway predominates in leaves. In the asparaginase pathway, as depicted here, asparagine is deaminated to release aspartate and ammonia. The liberated ammonia is reassimilated and utilized in synthesis of all nitrogen-containing-compounds of the cell and in particular the amino acids. In plants, there is no evidence that the other product aspartate is further metabolized to phosphoenolpyruvate as depicted in the MetaCyc human pathway (asparagine degradation I).
